Organism: Thermoanaerobacter siderophilus SR4. Proteins placed by automatic annotation (unreviewed entries).

Sub-pathway: UDP-N-acetyl-alpha-D-glucosamine from N-acetyl-alpha-D-glucosamine 1-phosphate
Step 1 of 1: UDP-N-acetylglucosamine diphosphorylase (EC 2.7.7.23); glucosamine-1-phosphate N-acetyltransferase (EC 2.3.1.157). Genes: glmU (ThesiDRAFT1_1125, I9KT27)
  N-acetyl-alpha-D-glucosamine 1-phosphate + UTP + H(+) = UDP-N-acetyl-alpha-D-glucosamine + diphosphate [RHEA:13509]
  alpha-D-glucosamine 1-phosphate + acetyl-CoA = N-acetyl-alpha-D-glucosamine 1-phosphate + CoA + H(+) [RHEA:13725]

Pathway: UDP-N-acetyl-alpha-D-glucosamine biosynthesis (nucleotide-sugar biosynthesis) in Thermoanaerobacter siderophilus SR4.
